Taurine and hypotaurine metabolism - Malassezia sympodialis
KEGG pathway msym00430
Organism: Malassezia sympodialis (Eukaryotes > Fungi > Basidiomycetes > Malasseziomycetes)
Genes are placed on KEGG's reference pathway by orthology. The organism may not use every step.
Class: Metabolism > Metabolism of other amino acids

Reactions
- L-Cysteate => Taurine. L-Cysteate <=> Taurine + CO2 (R01682, EC 4.1.1.15). Catalysed by glutamate decarboxylase: MSY001_1532.
- Taurine => 5-L-Glutamyl-taurine. (5-L-Glutamyl)-peptide + Taurine <=> Peptide + 5-L-Glutamyl-taurine (R01687, EC 2.3.2.2). Catalysed by gamma-glutamyltranspeptidase / glutathione hydrolase: MSY001_1449.
- 3-Sulfino-L-alanine => Hypotaurine. 3-Sulfino-L-alanine <=> Hypotaurine + CO2 (R02466, EC 4.1.1.15). Catalysed by glutamate decarboxylase: MSY001_1532.
